Path2Models BMID000000141994: Fatty acid biosynthesis
Organism: Oceanimonas sp. (strain GK1)
28 reactions and 17 genes.
The model assigns no subsystems; reactions are grouped by the KEGG pathway of their KEGG reaction, so a group may be only a fragment of its pathway. Arrows are two-way because the pipeline did not curate directions.

1. R07764, EC 4.2.1.134
   H2O + (2E)-Octadecenoyl-[acp] <-> 3-Hydroxyoctadecanoyl-[acp]  (intracellular)
   Genes: GU3_12935
   KEGG R07764

2. R07763, EC 1.1.1.100
   H(+) + 3-Oxostearoyl-[acp] + NADPH <-> 3-Hydroxyoctadecanoyl-[acp] + NADP(+)  (intracellular)
   Genes: GU3_00400 or GU3_05015 or GU3_09865 or GU3_12610 or GU3_15170
   KEGG R07763

3. (3R)-3-Hydroxypalmitoyl-[acyl-carrier-protein]:NADP+ oxidoreductase, EC 1.1.1.100, 2.3.1.85, 2.3.1.86
   H(+) + 3-oxopalmitoyl-[acyl-carrier protein] + NADPH <-> (3R)-3-Hydroxypalmitoyl-[acyl-carrier protein] + NADP(+)  (intracellular)
   Genes: GU3_00400 or GU3_05015 or GU3_09865 or GU3_12610 or GU3_15170
   KEGG R04543

4. (3R)-3-Hydroxypalmitoyl-[acyl-carrier-protein] hydro-lyase, EC 2.3.1.85, 2.3.1.86, 4.2.1.59, 4.2.1.61
   H2O + trans-Hexadec-2-enoyl-[acp] <-> (3R)-3-Hydroxypalmitoyl-[acyl-carrier protein]  (intracellular)
   Genes: GU3_10350 or GU3_12935
   KEGG R04544

5. (3R)-3-Hydroxytetradecanoyl-[acyl-carrier-protein]:NADP+ oxidoreductase, EC 1.1.1.100, 2.3.1.85, 2.3.1.86
   H(+) + 3-Oxotetradecanoyl-[acp] + NADPH <-> (3R)-3-Hydroxytetradecanoyl-[acyl-carrier protein] + NADP(+)  (intracellular)
   Genes: GU3_00400 or GU3_05015 or GU3_09865 or GU3_12610 or GU3_15170
   KEGG R04566

6. (3R)-3-Hydroxypalmitoyl-[acyl-carrier-protein] hydro-lyase, EC 2.3.1.85, 2.3.1.86, 4.2.1.59, 4.2.1.61
   H2O + trans-Tetradec-2-enoyl-[acp] <-> (3R)-3-Hydroxytetradecanoyl-[acyl-carrier protein]  (intracellular)
   Genes: GU3_10350 or GU3_12935
   KEGG R04568

7. (3R)-3-Hydroxydodecanoyl-[acyl-carrier-protein]:NADP+ oxidoreductase, EC 1.1.1.100, 2.3.1.85, 2.3.1.86
   H(+) + 3-Oxododecanoyl-[acp] + NADPH <-> (R)-3-Hydroxydodecanoyl-[acp] + NADP(+)  (intracellular)
   Genes: GU3_00400 or GU3_05015 or GU3_09865 or GU3_12610 or GU3_15170
   KEGG R04964

8. (3R)-3-Hydroxybutanoyl-[acyl-carrier-protein] hydro-lyase, EC 2.3.1.85, 2.3.1.86, 4.2.1.58, 4.2.1.59, 4.2.1.60, 4.2.1.61
   H2O + trans-Dodec-2-enoyl-[acp] <-> (R)-3-Hydroxydodecanoyl-[acp]  (intracellular)
   Genes: GU3_10350 or GU3_12935
   KEGG R04965

9. (3R)-3-Hydroxydecanoyl-[acyl-carrier-protein]:NADP+ oxidoreductase, EC 1.1.1.100, 2.3.1.85, 2.3.1.86
   H(+) + 3-Oxodecanoyl-[acp] + NADPH <-> (3R)-3-Hydroxydecanoyl-[acyl-carrier protein] + NADP(+)  (intracellular)
   Genes: GU3_00400 or GU3_05015 or GU3_09865 or GU3_12610 or GU3_15170
   KEGG R04534

10. (3R)-3-Hydroxybutanoyl-[acyl-carrier-protein] hydro-lyase, EC 2.3.1.85, 2.3.1.86, 4.2.1.58, 4.2.1.59, 4.2.1.60, 4.2.1.61
   H2O + trans-Dec-2-enoyl-[acp] <-> (3R)-3-Hydroxydecanoyl-[acyl-carrier protein]  (intracellular)
   Genes: GU3_10350 or GU3_12935
   KEGG R04535

11. (3R)-3-Hydroxyoctanoyl-[acyl-carrier-protein]:NADP+ oxidoreductase, EC 1.1.1.100, 2.3.1.85, 2.3.1.86
   H(+) + 3-Oxooctanoyl-[acp] + NADPH <-> (3R)-3-Hydroxyoctanoyl-[acyl-carrier protein] + NADP(+)  (intracellular)
   Genes: GU3_00400 or GU3_05015 or GU3_09865 or GU3_12610 or GU3_15170
   KEGG R04536

12. (3R)-3-Hydroxybutanoyl-[acyl-carrier-protein] hydro-lyase, EC 2.3.1.85, 2.3.1.86, 4.2.1.58, 4.2.1.59, 4.2.1.61
   H2O + trans-Oct-2-enoyl-[acp] <-> (3R)-3-Hydroxyoctanoyl-[acyl-carrier protein]  (intracellular)
   Genes: GU3_10350 or GU3_12935
   KEGG R04537

13. (3R)-3-Hydroxyhexanoyl-[acyl-carrier-protein]:NADP+ oxidoreductase, EC 1.1.1.100, 2.3.1.85, 2.3.1.86
   H(+) + 3-Oxohexanoyl-[acp] + NADPH <-> (R)-3-Hydroxyhexanoyl-[acp] + NADP(+)  (intracellular)
   Genes: GU3_00400 or GU3_05015 or GU3_09865 or GU3_12610 or GU3_15170
   KEGG R04953

14. (3R)-3-Hydroxybutanoyl-[acyl-carrier-protein] hydro-lyase, EC 2.3.1.85, 2.3.1.86, 4.2.1.58, 4.2.1.59
   H2O + trans-Hex-2-enoyl-[acp] <-> (R)-3-Hydroxyhexanoyl-[acp]  (intracellular)
   Genes: GU3_10350 or GU3_12935
   KEGG R04954

15. (3R)-3-Hydroxybutanoyl-[acyl-carrier protein]:NADP+ oxidoreductase, EC 1.1.1.100, 2.3.1.85, 2.3.1.86
   H(+) + acetoacetyl-[acyl-carrier protein] + NADPH <-> NADP(+) + (3R)-3-Hydroxybutanoyl-[acyl-carrier protein]  (intracellular)
   Genes: GU3_00400 or GU3_05015 or GU3_09865 or GU3_12610 or GU3_15170
   KEGG R04533

16. (3R)-3-Hydroxybutanoyl-[acyl-carrier-protein] hydro-lyase, EC 4.2.1.58, 4.2.1.59
   H2O + But-2-enoyl-[acyl-carrier protein] <-> (3R)-3-Hydroxybutanoyl-[acyl-carrier protein]  (intracellular)
   Genes: GU3_10350 or GU3_12935
   KEGG R04428

17. acetyl-CoA:[acyl-carrier-protein] S-acetyltransferase, EC 2.3.1.179, 2.3.1.180, 2.3.1.38, 2.3.1.41, 2.3.1.85, 2.3.1.86
   CoA + acetyl-[acyl-carrier protein] <-> acetyl-CoA(4-) + holo-[acyl-carrier protein]  (intracellular)
   Genes: GU3_09855 or GU3_13650
   KEGG R01624

18. R07762, EC 2.3.1.179, 2.3.1.199, 2.3.1.41
   CO(2) + 3-Oxostearoyl-[acp] + holo-[acyl-carrier protein] <-> carboxyacetyl-[acyl-carrier protein] + palmitoyl-[acyl-carrier protein]  (intracellular)
   Genes: GU3_09875 or GU3_11865
   KEGG R07762

19. Acyl-[acyl-carrier-protein]:malonyl-[acyl-carrier-protein] C-acyltransferase (decarboxylating), EC 2.3.1.179, 2.3.1.180, 2.3.1.41, 2.3.1.85, 2.3.1.86
   acetyl-[acyl-carrier protein] + carboxyacetyl-[acyl-carrier protein] <-> acetoacetyl-[acyl-carrier protein] + CO(2) + holo-[acyl-carrier protein]  (intracellular)
   Genes: GU3_09855 or GU3_13650 or GU3_11865 or GU3_09875
   KEGG R04355

20. Tetradecanoyl-[acyl-carrier protein]:malonyl-[acyl-carrier-protein] C-acyltransferase (decarboxylating), EC 2.3.1.179, 2.3.1.180, 2.3.1.41, 2.3.1.85, 2.3.1.86
   CO(2) + 3-oxopalmitoyl-[acyl-carrier protein] + holo-[acyl-carrier protein] <-> carboxyacetyl-[acyl-carrier protein] + myristoyl-[acyl-carrier protein]  (intracellular)
   Genes: GU3_09875 or GU3_11865
   KEGG R04968

21. dodecanoyl-[acyl-carrier-protein]:malonyl-[acyl-carrier-protein] C-acyltransferase (decarboxylating), EC 2.3.1.179, 2.3.1.180, 2.3.1.41, 2.3.1.85, 2.3.1.86
   CO(2) + 3-Oxotetradecanoyl-[acp] + holo-[acyl-carrier protein] <-> carboxyacetyl-[acyl-carrier protein] + a dodecanoyl-[acp]  (intracellular)
   Genes: GU3_09875 or GU3_11865
   KEGG R04726

22. Decanoyl-[acyl-carrier protein]:malonyl-[acyl-carrier-protein] C-acyltransferase (decarboxylating), EC 2.3.1.179, 2.3.1.180, 2.3.1.41, 2.3.1.85, 2.3.1.86
   CO(2) + 3-Oxododecanoyl-[acp] + holo-[acyl-carrier protein] <-> decanoyl-[acyl-carrier protein] + carboxyacetyl-[acyl-carrier protein]  (intracellular)
   Genes: GU3_09875 or GU3_11865
   KEGG R04963

23. Octanoyl-[acyl-carrier protein]:malonyl-[acyl-carrier-protein] C-acyltransferase (decarboxylating), EC 2.3.1.179, 2.3.1.180, 2.3.1.41, 2.3.1.85, 2.3.1.86
   CO(2) + 3-Oxodecanoyl-[acp] + holo-[acyl-carrier protein] <-> carboxyacetyl-[acyl-carrier protein] + octanoyl-[acyl-carrier protein]  (intracellular)
   Genes: GU3_09875 or GU3_11865
   KEGG R04960

24. hexanoyl-[acyl-carrier protein]:malonyl-[acyl-carrier-protein] C-acyltransferase (decarboxylating), EC 2.3.1.179, 2.3.1.180, 2.3.1.41, 2.3.1.85, 2.3.1.86
   CO(2) + 3-Oxooctanoyl-[acp] + holo-[acyl-carrier protein] <-> carboxyacetyl-[acyl-carrier protein] + Hexanoyl-[acp]  (intracellular)
   Genes: GU3_09875 or GU3_11865
   KEGG R04957

25. butyryl-[acyl-carrier protein]:malonyl-[acyl-carrier-protein] C-acyltransferase (decarboxylating), EC 2.3.1.179, 2.3.1.180, 2.3.1.41, 2.3.1.85, 2.3.1.86
   CO(2) + 3-Oxohexanoyl-[acp] + holo-[acyl-carrier protein] <-> carboxyacetyl-[acyl-carrier protein] + Butyryl-[acp]  (intracellular)
   Genes: GU3_09875 or GU3_11865
   KEGG R04952

26. Malonyl-CoA:[acyl-carrier-protein] S-malonyltransferase, EC 2.3.1.0, 2.3.1.39, 2.3.1.85, 2.3.1.86
   CoA + carboxyacetyl-[acyl-carrier protein] <-> malonyl-CoA(5-) + holo-[acyl-carrier protein]  (intracellular)
   Genes: GU3_09860
   KEGG R01626

27. Acetyl-CoA:carbon-dioxide ligase (ADP-forming), EC 6.4.1.2
   H(+) + malonyl-CoA(5-) + ADP + phosphate <-> acetyl-CoA(4-) + ATP + bicarbonate  (intracellular)
   Genes: GU3_05690 or GU3_05695 or GU3_11840 or GU3_12910
   KEGG R00742

28. Palmitate:CoA ligase (AMP-forming), EC 6.2.1.12, 6.2.1.3
   diphosphate(3-) + AMP + palmitoyl-CoA <-> palmitate + CoA + ATP  (intracellular)
   Genes: MetaCyc_GI6E_740_MONOMER
   KEGG R01280

Genes: GU3_12935, GU3_09875, GU3_11865, GU3_00400, GU3_05015, GU3_09865, GU3_12610, GU3_15170, GU3_09855, GU3_13650, GU3_10350, GU3_09860, GU3_05690, GU3_05695, GU3_11840, GU3_12910, MetaCyc_GI6E_740_MONOMER